Organism: Asparagus officinalis
Source: MapMan bin assignment (PLAZA 5.0)

Genes assigned to this bin (1):
- evm.TU.AsparagusV1_08.291.V1.1

MapMan bin: Nucleotide metabolism > pyrimidines > de novo biosynthesis > dihydroorotate dehydrogenase
Identifier: 6.2.1.4
Parent bin: Nucleotide metabolism > pyrimidines > de novo biosynthesis
